# Terpenoid backbone biosynthesis - Neisseria mucosa FDAARGOS_260
KEGG pathway nsi00900
Organism: Neisseria mucosa FDAARGOS_260 (Prokaryotes > Bacteria > Betaproteobacteria > Neisseria)
Projected from a reference pathway through KEGG orthologs, so not all of it need apply to this organism.
Class: Metabolism > Metabolism of terpenoids and polyketides

## C5 isoprenoid biosynthesis, non-mevalonate pathway (module M00096, partly present)
1) D-Glyceraldehyde 3-phosphate + Pyruvate <=> 1-Deoxy-D-xylulose 5-phosphate. Pyruvate + D-Glyceraldehyde 3-phosphate <=> 1-Deoxy-D-xylulose 5-phosphate + CO2 (R05636, EC 2.2.1.7). Catalysed by 1-deoxy-D-xylulose-5-phosphate synthase: A6J88_05970.
2) 1-Deoxy-D-xylulose 5-phosphate => 2-C-Methyl-D-erythritol 4-phosphate. 2-C-Methyl-D-erythritol 4-phosphate + NADP+ <=> 1-Deoxy-D-xylulose 5-phosphate + NADPH + H+ (R05688, EC 1.1.1.267). Catalysed by 1-deoxy-D-xylulose-5-phosphate reductoisomerase: A6J88_02655.
3) 2-C-Methyl-D-erythritol 4-phosphate => 4-(Cytidine 5'-diphospho)-2-C-methyl-D-erythritol. 2-C-Methyl-D-erythritol 4-phosphate + CTP <=> 4-(Cytidine 5'-diphospho)-2-C-methyl-D-erythritol + Diphosphate (R05633, EC 2.7.7.60). Catalysed by 2-C-methyl-D-erythritol 4-phosphate cytidylyltransferase: A6J88_08255.
4) 4-(Cytidine 5'-diphospho)-2-C-methyl-D-erythritol => 2-Phospho-4-(cytidine 5'-diphospho)-2-C-methyl-D-erythritol. 4-(Cytidine 5'-diphospho)-2-C-methyl-D-erythritol + ATP <=> 2-Phospho-4-(cytidine 5'-diphospho)-2-C-methyl-D-erythritol + ADP (R05634, EC 2.7.1.148). Catalysed by 4-diphosphocytidyl-2-C-methyl-D-erythritol kinase: A6J88_13005.
5) 2-Phospho-4-(cytidine 5'-diphospho)-2-C-methyl-D-erythritol => 2-C-Methyl-D-erythritol 2,4-cyclodiphosphate. 2-Phospho-4-(cytidine 5'-diphospho)-2-C-methyl-D-erythritol <=> 2-C-Methyl-D-erythritol 2,4-cyclodiphosphate + CMP (R05637, EC 4.6.1.12). Catalysed by 2-C-methyl-D-erythritol 2,4-cyclodiphosphate synthase: A6J88_08400.
6) 2-C-Methyl-D-erythritol 2,4-cyclodiphosphate => 1-Hydroxy-2-methyl-2-butenyl 4-diphosphate. 2-C-Methyl-D-erythritol 2,4-cyclodiphosphate + 2 Reduced ferredoxin <=> 1-Hydroxy-2-methyl-2-butenyl 4-diphosphate + H2O + 2 Oxidized ferredoxin (R08689, EC 1.17.7.1). Catalysed by (E)-4-hydroxy-3-methylbut-2-enyl-diphosphate synthase: ispG (A6J88_07695). Alternatively: 1-Hydroxy-2-methyl-2-butenyl 4-diphosphate + H2O + Oxidized flavodoxin <=> 2-C-Methyl-D-erythritol 2,4-cyclodiphosphate + Reduced flavodoxin (R10859, EC 1.17.7.3). Catalysed by (E)-4-hydroxy-3-methylbut-2-enyl-diphosphate synthase: ispG.
7) 1-Hydroxy-2-methyl-2-butenyl 4-diphosphate => Isopentenyl diphosphate. 1-Hydroxy-2-methyl-2-butenyl 4-diphosphate + 2 Reduced ferredoxin + 2 H+ <=> Isopentenyl diphosphate + 2 Oxidized ferredoxin + H2O (R05884, EC 1.17.7.4). Catalysed by 4-hydroxy-3-methylbut-2-en-1-yl diphosphate reductase: A6J88_05755.
8) Isopentenyl diphosphate <=> Dimethylallyl diphosphate. Reaction R01123. No gene is listed for this step.

## C10-C20 isoprenoid biosynthesis, bacteria (module M00364, partly present)
1) Dimethylallyl diphosphate + Isopentenyl diphosphate => Geranyl diphosphate. Dimethylallyl diphosphate + Isopentenyl diphosphate <=> Diphosphate + Geranyl diphosphate (R01658, EC 2.5.1.1). Catalysed by farnesyl diphosphate synthase: A6J88_03535.
2) Geranyl diphosphate + Isopentenyl diphosphate => trans,trans-Farnesyl diphosphate. Geranyl diphosphate + Isopentenyl diphosphate <=> Diphosphate + trans,trans-Farnesyl diphosphate (R02003, EC 2.5.1.10). Catalysed by farnesyl diphosphate synthase: A6J88_03535.
3) trans,trans-Farnesyl diphosphate + Isopentenyl diphosphate => Geranylgeranyl diphosphate. Reaction R02061. No gene is listed for this step.

## Further reactions
* trans-Anhydromevalonate 5-phosphate => Isopentenyl phosphate. trans-Anhydromevalonate 5-phosphate <=> Isopentenyl phosphate + CO2 (R12895, EC 4.1.1.126). Catalysed by flavin prenyltransferase: A6J88_00295.
* 1-Hydroxy-2-methyl-2-butenyl 4-diphosphate => Dimethylallyl diphosphate. Dimethylallyl diphosphate + 2 Oxidized ferredoxin + H2O <=> 1-Hydroxy-2-methyl-2-butenyl 4-diphosphate + 2 Reduced ferredoxin + 2 H+ (R08210, EC 1.17.7.4). Catalysed by 4-hydroxy-3-methylbut-2-en-1-yl diphosphate reductase: A6J88_05755.
* trans,trans-Farnesyl diphosphate => di-trans,poly-cis-Undecaprenyl diphosphate. trans,trans-Farnesyl diphosphate + 8 Isopentenyl diphosphate <=> di-trans,poly-cis-Undecaprenyl diphosphate + 8 Diphosphate (R06447, EC 2.5.1.31). Catalysed by undecaprenyl diphosphate synthase: A6J88_02670.
* trans,trans-Farnesyl diphosphate => all-trans-Octaprenyl diphosphate. trans,trans-Farnesyl diphosphate + 5 Isopentenyl diphosphate <=> all-trans-Octaprenyl diphosphate + 5 Diphosphate (R09248, EC 2.5.1.90). Catalysed by octaprenyl-diphosphate synthase: A6J88_05175.
